Organism: Thalassospira profundimaris. Proteins placed by automatic annotation (unreviewed entries).

Member: glucose-6-phosphate isomerase (EC 5.3.1.9). Genes: pgi (TH30_06935, A0A367X0L0)
  alpha-D-glucose 6-phosphate = beta-D-fructose 6-phosphate [RHEA:11816]
Member: triose-phosphate isomerase (EC 5.3.1.1). Genes: TH25_16645 (A0A367WYG2), tpiA (TH30_07385, A0A367X2K4), tpiA (TH25_05775, A0A367XFY3)
  D-glyceraldehyde 3-phosphate = dihydroxyacetone phosphate [RHEA:18585]
Member: phosphoenolpyruvate carboxykinase (ATP) (EC 4.1.1.49). Genes: pckA (TH25_23460, A0A367WKG0), pckA (TH30_00220, A0A367X6U4)
  oxaloacetate + ATP = phosphoenolpyruvate + ADP + CO2 [RHEA:18617]
Member: pyruvate carboxylase (EC 6.4.1.1). Genes: TH25_15415 (A0A367X1V9), TH30_04180 (A0A367X745)
  hydrogencarbonate + pyruvate + ATP = oxaloacetate + ADP + phosphate + H(+) [RHEA:20844]

Pathway: gluconeogenesis (carbohydrate biosynthesis) in Thalassospira profundimaris.
